# Secondary metabolism > terpenoids > carotenoid biosynthesis > xanthophylls > carotenoid hydroxylase activities > carotenoid epsilon-ring hydroxylase (LUT1)

Organism: Fragaria vesca
Source: MapMan bin assignment (PLAZA 5.0)

Genes assigned to this bin (1):
- FvH4_6g17140

Identifier: 9.1.6.2.1.3
Parent bin: Secondary metabolism > terpenoids > carotenoid biosynthesis > xanthophylls > carotenoid hydroxylase activities
